EMBL GEMs Tenacibaculum holothuriorum S2 2: Valine, leucine and isoleucine degradation
Organism: Tenacibaculum holothuriorum S2 2
4 reactions and 3 genes.
The model file names no subsystems; reactions are grouped by the subsystem or pathway that their identifiers have in BiGG, VMH, KEGG or MetaCyc, so a group may be only a fragment of its pathway.

reaction | equation | compartment | EC | gene rule | PMID
3-hydroxyacyl-CoA dehydratase (3-hydroxyisobutyryl-CoA) (mitochondria) | H2O + 2-Methylprop-2-enoyl-CoA => (S)-3-Hydroxyisobutyryl-CoA | cytosol | 4.2.1.17 | - | -
2 Methylprop 2 enoyl CoA  2 Methylbut 2 enoyl CoA | H2O + Trans-2-Methylbut-2-enoyl-CoA <=> (S)-3-Hydroxy-2-methylbutyryl-CoA | cytosol | 4.2.1.17 | WP_086030593.1 | -
3 hydroxyacyl CoA dehydrogenase  2 Methylacetoacetyl CoA | NAD+ + (S)-3-Hydroxy-2-methylbutyryl-CoA <=> H+ + NADH + 2-Methyl-3-acetoacetyl-CoA | cytosol | 1.1.1.35 | WP_086030517.1 | -
2-Methylacetyl-CoA thiolase | CoA + 2-Methyl-3-acetoacetyl-CoA => Acetyl-CoA + Propanoyl-CoA | cytosol | 2.3.1.9 | WP_086031005.1 | -